A KEGG organism pathway
Organism: Corynebacterium kroppenstedtii (Prokaryotes > Bacteria > Actinomycetota > Corynebacterium)
Projected from a reference pathway through KEGG orthologs, so not all of it need apply to this organism.

Genes
rpoB (ckrop_1858): DNA-directed RNA polymerase, beta chain [K03043; EC 2.7.7.6]
ckrop_1857: DNA-directed RNA polymerase, beta' subunit [K03046; EC 2.7.7.6]
ckrop_1775: DNA-directed RNA polymerase, alpha subunit [K03040; EC 2.7.7.6]
ckrop_0986: DNA-directed RNA polymerase, omega subunit [K03060; EC 2.7.7.6]

The pathway described above: RNA polymerase - Corynebacterium kroppenstedtii
KEGG pathway ckp03020
Class: Genetic Information Processing > Transcription
